Organism: Roseovarius halotolerans. Proteins placed by automatic annotation (unreviewed entries).

Sub-pathway: carbamoyl phosphate from L-arginine
Step 1 of 2: arginine deiminase (EC 3.5.3.6). Genes: arcA_2 (ROH8110_02453, A0A1X6ZAB1)
  L-arginine + H2O = L-citrulline + NH4(+) [RHEA:19597]

Pathway: L-arginine degradation via ADI pathway (amino-acid degradation) in Roseovarius halotolerans.
